Organism: Oryza alta
Source: MapMan bin assignment (PLAZA 5.0)

Genes assigned to this bin (1):
- GWHGAZTO064553

MapMan bin: Protein biosynthesis > ribosome biogenesis > rRNA biosynthesis > post-transcriptional rRNA modification > pseudouridylation > H/ACA small nucleolar ribonucleoprotein (snoRNP) rRNA pseudouridylation complex > core component Gar1
Identifier: 17.1.1.2.2.1.2
Parent bin: Protein biosynthesis > ribosome biogenesis > rRNA biosynthesis > post-transcriptional rRNA modification > pseudouridylation > H/ACA small nucleolar ribonucleoprotein (snoRNP) rRNA pseudouridylation complex
